One subsystem of EMBL GEMs Pseudomonas syringae pv syringae B728a, a genome-scale metabolic model of Pseudomonas syringae pv syringae B728a: 13 reactions and 19 genes.
The model file names no subsystems; reactions are grouped by the subsystem or pathway that their identifiers have in BiGG, VMH, KEGG or MetaCyc, so a group may be only a fragment of its pathway.

1. Alanyl aminopeptidase (cys-gly), EC 3.4.13.18
   Cys-Gly + H2O → L-Cysteine + Glycine  (cytosol)
   Genes: YP_234183.1 or YP_234326.1 or YP_234776.1

2. Cysteine synthase  Thiosulfate, EC 2.5.1.47, 2.5.1.49, 4.2.99.8
   O-Acetyl-L-serine + Reduced thioredoxin + Thiosulfate ⇌ Acetate + L-Cysteine + H+ + Sulfite + Oxidized thioredoxin  (cytosol)

3. Cysteine Desulfhydrase, EC 4.4.1.8
   L-Cysteine + H2O → Hydrogen sulfide + Ammonium + Pyruvate  (cytosol)
   Genes: YP_233469.1 or YP_233715.1

4. Cysteine synthase, EC 2.5.1.65
   O-Acetyl-L-serine + Hydrogen sulfide → Acetate + L-Cysteine + H+  (cytosol)
   Genes: YP_234669.1 or YP_235822.1 or YP_236767.1 or YP_237389.1

5. Cysteine desulfurase
   L-Cysteine → L-Alanine + Sulfur  (cytosol)
   Genes: YP_234326.1

6. Sulfate adenyltransferase, EC 2.7.7.4
   ATP + GTP + H2O + Sulfate → Adenosine 5'-phosphosulfate + GDP + Phosphate + Diphosphate  (cytosol)
   Genes: YP_237618.1

7. Adenylyl-sulfate kinase, EC 2.7.1.25
   Adenosine 5'-phosphosulfate + ATP → ADP + H+ + 3'-Phosphoadenylyl sulfate  (cytosol)
   Genes: YP_236295.1

8. Phosphoadenylyl-sulfate reductase (thioredoxin), EC 1.8.4.8
   3'-Phosphoadenylyl sulfate + Reduced thioredoxin → 2 H+ + Adenosine 3',5'-bisphosphate + Sulfite + Oxidized thioredoxin  (cytosol)
   Genes: YP_233411.1

9. 3',5'-bisphosphate nucleotidase, EC 3.1.3.7
   H2O + Adenosine 3',5'-bisphosphate → AMP + Phosphate  (cytosol)
   Genes: YP_238005.1

10. Phosphoadenylyl-sulfate reductase (glutaredoxin), EC 1.8.4.8
   Glutaredoxin (reduced) + 3'-Phosphoadenylyl sulfate → Glutaredoxin (oxidized) + 2 H+ + Adenosine 3',5'-bisphosphate + Sulfite  (cytosol)
   Genes: YP_236966.1 or YP_237948.1

11. Serine O-acetyltransferase, EC 2.3.1.30
   Acetyl-CoA + L-Serine ⇌ O-Acetyl-L-serine + CoA  (cytosol)
   Genes: YP_233470.1 or YP_234324.1 or YP_237392.1

12. O-acetyl-L-serine sulfhydrylase, EC 2.5.1.47
   O-Acetyl-L-serine + Thiosulfate → Acetate + S-Sulfo-L-cysteine  (cytosol)
   Genes: YP_236524.1

13. S-sulfo-L-cysteine sulfite lyase
   2 Reduced glutathione + S-Sulfo-L-cysteine → L-Cysteine + Oxidized glutathione + H+ + Sulfite  (cytosol)

Subsystem: Cysteine Metabolism